# Protein biosynthesis > translation initiation > Pre-Initiation Complex (PIC) module > eIF3 mRNA-to-PIC binding complex

Organism: Spirodela polyrhiza
Source: MapMan bin assignment (PLAZA 5.0)

Protein biosynthesis > translation initiation > Pre-Initiation Complex (PIC) module > eIF3 mRNA-to-PIC binding complex > component eIF3a (1):
Spipo2G0022800

Protein biosynthesis > translation initiation > Pre-Initiation Complex (PIC) module > eIF3 mRNA-to-PIC binding complex > component eIF3j (1):
- Spipo4G0037800

Protein biosynthesis > translation initiation > Pre-Initiation Complex (PIC) module > eIF3 mRNA-to-PIC binding complex > component eIF3k (2):
Spipo20G0008100, Spipo20G0017600

Protein biosynthesis > translation initiation > Pre-Initiation Complex (PIC) module > eIF3 mRNA-to-PIC binding complex > component eIF3l (1):
Spipo8G0042800

Protein biosynthesis > translation initiation > Pre-Initiation Complex (PIC) module > eIF3 mRNA-to-PIC binding complex > component eIF3m (1):
- Spipo7G0065400

Protein biosynthesis > translation initiation > Pre-Initiation Complex (PIC) module > eIF3 mRNA-to-PIC binding complex > component eIF3b (1):
- Spipo16G0013900

Protein biosynthesis > translation initiation > Pre-Initiation Complex (PIC) module > eIF3 mRNA-to-PIC binding complex > component eIF3c (1):
Spipo24G0014800

Protein biosynthesis > translation initiation > Pre-Initiation Complex (PIC) module > eIF3 mRNA-to-PIC binding complex > component eIF3d (1):
Spipo19G0033700

Protein biosynthesis > translation initiation > Pre-Initiation Complex (PIC) module > eIF3 mRNA-to-PIC binding complex > component eIF3e (1):
Spipo6G0033700

Protein biosynthesis > translation initiation > Pre-Initiation Complex (PIC) module > eIF3 mRNA-to-PIC binding complex > component eIF3f (1):
Spipo23G0004400

Protein biosynthesis > translation initiation > Pre-Initiation Complex (PIC) module > eIF3 mRNA-to-PIC binding complex > component eIF3g (1):
- Spipo22G0044700

Protein biosynthesis > translation initiation > Pre-Initiation Complex (PIC) module > eIF3 mRNA-to-PIC binding complex > component eIF3h (1):
Spipo4G0050300

Protein biosynthesis > translation initiation > Pre-Initiation Complex (PIC) module > eIF3 mRNA-to-PIC binding complex > component eIF3i (1):
Spipo29G0023900

Identifier: 17.4.1.3
Parent bin: Protein biosynthesis > translation initiation > Pre-Initiation Complex (PIC) module
Child terms with annotated genes: Protein biosynthesis > translation initiation > Pre-Initiation Complex (PIC) module > eIF3 mRNA-to-PIC binding complex > component eIF3a (1); Protein biosynthesis > translation initiation > Pre-Initiation Complex (PIC) module > eIF3 mRNA-to-PIC binding complex > component eIF3j (1); Protein biosynthesis > translation initiation > Pre-Initiation Complex (PIC) module > eIF3 mRNA-to-PIC binding complex > component eIF3k (2); Protein biosynthesis > translation initiation > Pre-Initiation Complex (PIC) module > eIF3 mRNA-to-PIC binding complex > component eIF3l (1); Protein biosynthesis > translation initiation > Pre-Initiation Complex (PIC) module > eIF3 mRNA-to-PIC binding complex > component eIF3m (1); Protein biosynthesis > translation initiation > Pre-Initiation Complex (PIC) module > eIF3 mRNA-to-PIC binding complex > component eIF3b (1); Protein biosynthesis > translation initiation > Pre-Initiation Complex (PIC) module > eIF3 mRNA-to-PIC binding complex > component eIF3c (1); Protein biosynthesis > translation initiation > Pre-Initiation Complex (PIC) module > eIF3 mRNA-to-PIC binding complex > component eIF3d (1); Protein biosynthesis > translation initiation > Pre-Initiation Complex (PIC) module > eIF3 mRNA-to-PIC binding complex > component eIF3e (1); Protein biosynthesis > translation initiation > Pre-Initiation Complex (PIC) module > eIF3 mRNA-to-PIC binding complex > component eIF3f (1); Protein biosynthesis > translation initiation > Pre-Initiation Complex (PIC) module > eIF3 mRNA-to-PIC binding complex > component eIF3g (1); Protein biosynthesis > translation initiation > Pre-Initiation Complex (PIC) module > eIF3 mRNA-to-PIC binding complex > component eIF3h (1); Protein biosynthesis > translation initiation > Pre-Initiation Complex (PIC) module > eIF3 mRNA-to-PIC binding complex > component eIF3i (1)
